Organism: Desulfomonile tiedjei DSM 6799, genome GCF_000266945.1 (Thermodesulfobacteriota); 6 of 6 orthologous groups of one pathway present.

- GdhA, Glutamate dehydrogenase (COG0334; EC 1.4.1.2;EC 1.4.1.4): DESTI_RS20365 (WP_014811868.1, 441 aa)
  L-glutamate + NAD(+) + H2O = 2-oxoglutarate + NH4(+) + NADH + H(+); L-glutamate + NADP(+) + H2O = 2-oxoglutarate + NH4(+) + NADPH + H(+)
- GlnA, Glutamine synthetase (COG0174; EC 6.3.1.2): DESTI_RS17945 (WP_014811383.1, 470 aa)
  L-glutamate + NH4(+) + ATP = L-glutamine + ADP + phosphate + H(+)
- GltB1, Glutamate synthase domain 1 (COG0067; EC 1.4.1.13): DESTI_RS14675 (WP_014810756.1, 885 aa)
  2 L-glutamate + NADP(+) = L-glutamine + 2-oxoglutarate + NADPH + H(+)
- GltB2, Glutamate synthase domain 2 (COG0069; EC 1.4.1.13): DESTI_RS14665 (WP_014810754.1, 462 aa), DESTI_RS14670 (WP_014810755.1, 511 aa), DESTI_RS20820 (WP_014811955.1, 535 aa)
  2 L-glutamate + NADP(+) = L-glutamine + 2-oxoglutarate + NADPH + H(+)
- GltB3, Glutamate synthase domain 3 (COG0070; EC 1.4.1.13): DESTI_RS14675 (WP_014810756.1, 885 aa)
  2 L-glutamate + NADP(+) = L-glutamine + 2-oxoglutarate + NADPH + H(+)
- GltD, NADPH-dependent glutamate synthase small chain (COG0493; EC 1.4.1.13): DESTI_RS03235 (WP_041285923.1, 620 aa), DESTI_RS04305 (WP_014808742.1, 547 aa), DESTI_RS08990 (WP_014809652.1, 773 aa), DESTI_RS12155 (WP_014810260.1, 470 aa), DESTI_RS13125 (WP_014810458.1, 638 aa), DESTI_RS14575 (WP_014810736.1, 653 aa), DESTI_RS18695 (WP_014811531.1, 581 aa), DESTI_RS24880 (WP_014812732.1, 667 aa), DESTI_RS24950 (WP_014812744.1, 1475 aa)
  2 L-glutamate + NADP(+) = L-glutamine + 2-oxoglutarate + NADPH + H(+)

Pathway or system: Glutamine biosynthesis.
